MapMan bin: Solute transport > carrier-mediated transport > ZIP family > metal cation transporter (IAR)
Species: Brachypodium distachyon
Database: MapMan bin assignment (PLAZA 5.0)
Identifier: 24.2.11.3
Parent bin: Solute transport > carrier-mediated transport > ZIP family

Genes assigned to this bin (1):
- LOC100828517 (IAA-alanine resistance protein 1)
